Malonyl-CoA biosynthesis in Algibacter marinivivus

Class: Lipid metabolism. Proteins placed by automatic annotation (unreviewed entries).

Sub-pathway: malonyl-CoA from acetyl-CoA
Step 1 of 1: biotin carboxylase (EC 6.3.4.14). Genes: accC (DIS18_05475, A0A2U2X9Y6)
  N(6)-biotinyl-L-lysyl-[protein] + hydrogencarbonate + ATP = N(6)-carboxybiotinyl-L-lysyl-[protein] + ADP + phosphate + H(+) [RHEA:13501]
Step 1 of 1: acetyl-CoA carboxytransferase (EC 2.1.3.15). Genes: accD (DIS18_13310, A0A2U2X1M4), accA (DIS18_00050, A0A2U2X5B8)
  N(6)-carboxybiotinyl-L-lysyl-[protein] + acetyl-CoA = N(6)-biotinyl-L-lysyl-[protein] + malonyl-CoA [RHEA:54728]

Not placed at a step:
Other members. Genes: accC (DIS18_10640, A0A2U2X4H1)
